gluconeogenesis I

Organism: Oryza punctata
Source: OpunctataCyc enzyme list, placed on PMN pathways by enzyme name (computationally predicted pathway/genome database)

Identifier: GLUCONEO-PWY
Pathway class: Gluconeogenesis
Linked pathways: (S)-malate -> acetyl-CoA + H2O + glyoxylate => H+ + (S)-malate + coenzyme A
Evidence in the reference record: experimental

Summary (from the reference record of this pathway):
Gluconeogenesis is the generation of glucose from non-sugar carbon substrates like pyruvate, lactate, glycerol and a variety of amino acids. The conversion of amino acids into sugars occurs through the release of acetyl-CoA during their oxidation (e.g. fatty acid β-oxidation II (peroxisome)), which is then converted into oxaloacetate via the glyoxylate cycle. Pyruvate orthophosphate dikinase (PPDK), which catalyzes the conversion of pyruvate into phosphoenolpyruvate (PEP), is known for its role in C4 photosynthesis but has no established function in C3 plants. In Arabidopsis thaliana, one gene is thought to encode this enzyme. It has been proposed that it might provide a source of PEP to gluconeogenesis although this remains to be ascertained [PMID 16915520]. Although many of the steps in the gluconeogenesis pathways are shared with those of the glycolysis IV (plant cytosol), gluconeogenesis cannot be considered as a reversible occurrence of glycolysis because the three irreversible steps in glycolysis are bypassed in gluconeogenesis. Indeed, this mechanism ensures that both pathways do not function at the same time. One of these bypasses is the conversion step from fructose 1,6-bisphosphate to β-D-fructofuranose 6-phosphate: the glycolytic reaction is irreversibly catalyzed by phosphofructokinase, whereas, in gluconeogenesis, this is performed by a fructose-1.6-bisphosphatase. Further details concerning the regulation of gluconeogenesis/glycolysis can be found in. Note: The existence of this pathway in poplar has been computationally predicted. A preliminary review by a curator, based on various criteria, indicates that the pathway might be relevant in poplar. Nevertheless, the existence of this pathway in poplar has not been experimentally verified. For more information on the pathway please refer to the corresponding PlantCyc pathway linked to this page.

Steps:
1. (S)-malate + NAD+ <=> oxaloacetate + NADH + H+ (EC 1.1.1.37; MALATE-DEH-RXN)
   enzyme: malate dehydrogenase, encoded by OPUNC01G29170, OPUNC08G13820, OPUNC08G21690, OPUNC01G34770, OPUNC10G11700, OPUNC03G32800, OPUNC12G17960, OPUNC04G18600, OPUNC05G05290, OPUNC05G24220, OPUNC01G05590, OPUNC01G15440, OPUNC07G13920, OPUNC07G21780, OPUNC01G24700
2. oxaloacetate + ATP <=> CO2 + phosphoenolpyruvate + ADP (EC 4.1.1.49; PEPCARBOXYKIN-RXN)
   enzyme: phosphoenolpyruvate carboxykinase (ATP), encoded by OPUNC10G04650, OPUNC02G33760, OPUNC03G10660, OPUNC04G21100
3. (S)-malate + NAD+ => pyruvate + CO2 + NADH (EC 1.1.1.38; 1.1.1.39-RXN)
   enzyme: malate dehydrogenase, NAD-requiring, encoded by OPUNC07G13920
4. (S)-malate + NADP+ => pyruvate + CO2 + NADPH (EC 1.1.1.40; MALIC-NADP-RXN)
   enzyme: malate dehydrogenase, encoded by OPUNC01G29170, OPUNC08G13820, OPUNC08G21690, OPUNC01G34770, OPUNC10G11700, OPUNC03G32800, OPUNC12G17960, OPUNC04G18600, OPUNC05G05290, OPUNC05G24220, OPUNC01G05590, OPUNC01G15440, OPUNC07G13920, OPUNC07G21780, OPUNC01G24700
5. H2O + pyruvate + ATP <=> 2 H+ + phosphate + phosphoenolpyruvate + AMP (EC 2.7.9.2; PEPSYNTH-RXN)
   no enzyme is linked to this step in the database
   follows step 3
6. phosphoenolpyruvate + H2O <=> 2-phospho-D-glycerate (EC 4.2.1.11; 2PGADEHYDRAT-RXN)
   enzyme: enolase, encoded by OPUNC09G06940, OPUNC10G03000, OPUNC03G10200, OPUNC03G11300, OPUNC06G02190
   follows step 2
7. 2-phospho-D-glycerate <=> 3-phospho-D-glycerate (EC 5.4.2.12; 3PGAREARR-RXN)
   enzyme: 2,3-bisphosphoglycerate-independent phosphoglycerate mutase, encoded by OPUNC01G34090, OPUNC02G32180, OPUNC03G15610, OPUNC12G13170, OPUNC05G18290
8. 3-phospho-D-glycerate + ATP <=> 3-phospho-D-glyceroyl phosphate + ADP (EC 2.7.2.3; PHOSGLYPHOS-RXN)
   enzyme: phosphoglycerate kinase, encoded by OPUNC01G33070, OPUNC02G04460, OPUNC10G09790, OPUNC05G19170, OPUNC06G21900
9. H+ + 3-phospho-D-glyceroyl phosphate + NADH <=> D-glyceraldehyde 3-phosphate + phosphate + NAD+ (EC 1.2.1.12; GAPOXNPHOSPHN-RXN)
   enzyme: glyceraldehyde-3-phosphate dehydrogenase, encoded by OPUNC02G04630, OPUNC02G21010, OPUNC03G02130, OPUNC04G12750, OPUNC04G14480, OPUNC06G21780, OPUNC08G01580
10. glycerone phosphate <=> D-glyceraldehyde 3-phosphate (EC 5.3.1.1; TRIOSEPISOMERIZATION-RXN)
   enzyme: triose-phosphate isomerase, encoded by OPUNC09G16060, OPUNC01G02740
   follows step 11
11. glycerone phosphate + D-glyceraldehyde 3-phosphate <=> β-D-fructofuranose 1,6-bisphosphate (EC 4.1.2.13; F16ALDOLASE-RXN)
   enzyme: fructose-bisphosphate aldolase, encoded by OPUNC01G39840, OPUNC10G02930, OPUNC11G04120, OPUNC12G04300, OPUNC01G01010, OPUNC05G13940, OPUNC05G13960, OPUNC06G18830, OPUNC08G01400
   follows step 9
12. β-D-fructofuranose 1,6-bisphosphate + H2O => β-D-fructofuranose 6-phosphate + phosphate (EC 3.1.3.11; F16BDEPHOS-RXN; location: periplasm (sensu Gram-negative Bacteria), cytosol)
   enzyme: fructose-1,6-bisphosphatase, encoded by OPUNC01G37230, OPUNC03G11390, OPUNC05G15870, OPUNC06G21630
13. β-D-fructofuranose 6-phosphate <=> α-D-glucose 6-phosphate (EC 5.3.1.9; PGLUCISOM-RXN)
   enzyme: glucose-6-phosphate isomerase, encoded by OPUNC08G06750, OPUNC08G16130, OPUNC09G11590, OPUNC03G32950, OPUNC06G09360

Genes (61): OPUNC01G29170, OPUNC08G13820, OPUNC08G21690, OPUNC01G34770, OPUNC10G11700, OPUNC03G32800, OPUNC12G17960, OPUNC04G18600, OPUNC05G05290, OPUNC05G24220, OPUNC01G05590, OPUNC01G15440, OPUNC07G13920, OPUNC07G21780, OPUNC01G24700, OPUNC10G04650, OPUNC02G33760, OPUNC03G10660, OPUNC04G21100, OPUNC09G06940, OPUNC10G03000, OPUNC03G10200, OPUNC03G11300, OPUNC06G02190, OPUNC01G34090, OPUNC02G32180, OPUNC03G15610, OPUNC12G13170, OPUNC05G18290, OPUNC01G33070, OPUNC02G04460, OPUNC10G09790, OPUNC05G19170, OPUNC06G21900, OPUNC02G04630, OPUNC02G21010, OPUNC03G02130, OPUNC04G12750, OPUNC04G14480, OPUNC06G21780, OPUNC08G01580, OPUNC09G16060, OPUNC01G02740, OPUNC01G39840, OPUNC10G02930, OPUNC11G04120, OPUNC12G04300, OPUNC01G01010, OPUNC05G13940, OPUNC05G13960, OPUNC06G18830, OPUNC08G01400, OPUNC01G37230, OPUNC03G11390, OPUNC05G15870, OPUNC06G21630, OPUNC08G06750, OPUNC08G16130, OPUNC09G11590, OPUNC03G32950, OPUNC06G09360
